EMBL GEMs Caldanaerovirga acetigignens DSM 18802: Nitrogen metabolism
Organism: Caldanaerovirga acetigignens DSM 18802
3 reactions and 1 gene.
The model file names no subsystems; reactions are grouped by the subsystem or pathway that their identifiers have in BiGG, VMH, KEGG or MetaCyc, so a group may be only a fragment of its pathway.

reaction | equation | compartment | EC | gene rule | PMID
N2OR: Nitrous oxide reductase (nadh) | H+ + Nitrous oxide + NADH => H2O + NAD+ + Nitrogen | cytosol | 1.7.99.6 | WP_073256533.1 | -
NTRIR3pp: Nitrite Reductase (Ubiquinole-8, periplasm) | 3 Ubiquinol-8 [cytosol] + 2 H+ [periplasm] + Nitrite [periplasm] => 3 Ubiquinone-8 [cytosol] + 2 H2O [periplasm] + Ammonium [periplasm] | several | - | - | -
NTRIR4pp: Nitrite Reductase (Menaquinole-8, periplasm) | 3 Menaquinol 8 [cytosol] + 2 H+ [periplasm] + Nitrite [periplasm] => 3 Menaquinone 8 [cytosol] + 2 H2O [periplasm] + Ammonium [periplasm] | several | - | - | -